LPS core biosynthesis in Muricoccus roseus

Class: Bacterial outer membrane biogenesis. Proteins placed by automatic annotation (unreviewed entries).

Member: D-glycero-beta-D-manno-heptose 1-phosphate adenylyltransferase (EC 2.7.7.70); D-glycero-beta-D-manno-heptose-7-phosphate kinase (EC 2.7.1.167). Genes: hldE (SAMN02745194_00926, A0A1M6DFC1)
  D-glycero-beta-D-manno-heptose 1-phosphate + ATP + H(+) = ADP-D-glycero-beta-D-manno-heptose + diphosphate [RHEA:27465]
  D-glycero-beta-D-manno-heptose 7-phosphate + ATP = D-glycero-beta-D-manno-heptose 1,7-bisphosphate + ADP + H(+) [RHEA:27473]
Member: lipid IVA 3-deoxy-D-manno-octulosonic acid transferase (EC 2.4.99.12). Genes: SAMN02745194_00282 (A0A1M6AWX2)
  lipid IVA (E. coli) + CMP-3-deoxy-beta-D-manno-octulosonate = alpha-Kdo-(2->6)-lipid IVA (E. coli) + CMP + H(+) [RHEA:28066]
